Organism: Candidatus Minimicrobia vallesae, genome GCF_018866205.1 (Other_Bacteria); 3 of 10 orthologous groups of one pathway present.

- PyrD, Dihydroorotate dehydrogenase (COG0167; EC 1.3.5.2): KOY49_RS00840 (WP_232736320.1, 248 aa)
- Adk, Adenylate kinase (COG0563; EC 2.7.4.3): KOY49_RS01030 (WP_232736350.1, 111 aa)
- Ndk, Nucleoside diphosphate kinase (COG0105; EC 2.7.4.6): KOY49_RS04850 (WP_269802159.1, 47 aa), KOY49_RS04855 (WP_269802160.1, 95 aa)
Not found in this genome: PyrB (COG0540), PyrC (COG0418), AllB (COG0044), PyrE (COG0461), PyrF (COG0284), PyrH (COG0528), PyrG (COG0504)

Pathway or system: Pyrimidine biosynthesis.
